AGORA2 Paeniclostridium sordellii W2922: Ubiquinone and other terpenoid-quinone biosynthesis
Organism: Paeniclostridium sordellii W2922
11 reactions and 1 gene.
Reactions are grouped by the subsystem they have in other AGORA2 strains.

- 2-Octaprenyl-6-methoxyphenol + 2 ATP + 3 H2O + NAD+ => 2-Octaprenyl-6-methoxy-1,4-benzoquinol + 2 ADP + 3 H+ + NADH + 2 phosphate in the cytoplasm. 2-octaprenyl-6-methoxyphenol hydroxylase (anaerobic) (EC 1.14.13.-), no gene assigned.
- 2-Octaprenyl-6-methoxy-1,4-benzoquinol + S-Adenosyl-L-methionine => 2-Octaprenyl-3-methyl-6-methoxy- 1,4-benzoquinol + S-Adenosyl-L-homocysteine + H+ in the cytoplasm. 2-Octaprenyl-6-methoxy-benzoquinol methylase (EC 2.1.1.201), no gene assigned.
- 2-Octaprenyl-3-methyl-6-methoxy- 1,4-benzoquinol + 2 ATP + 3 H2O + NAD+ => 2-Octaprenyl-3-methyl-5-hydroxy-6-methoxy-1,4-benzoquinol + 2 ADP + 3 H+ + NADH + 2 phosphate in the cytoplasm. 2-Octaprenyl-3-methyl-6-methoxy-1,4-benzoquinol hydroxylase (anaerobic) (EC 1.14.13.-), no gene assigned.
- 2-Octaprenyl-3-methyl-5-hydroxy-6-methoxy-1,4-benzoquinol + S-Adenosyl-L-methionine => S-Adenosyl-L-homocysteine + H+ + Ubiquinol-8 in the cytoplasm. 3-Dimethylubiquinonol 3-methyltransferase (EC 2.1.1.64), no gene assigned.
- S-Adenosyl-L-homocysteine + H+ + Menaquinone 7 => 2-Demethylmenaquinone 7 + S-Adenosyl-L-methionine in the cytoplasm. S-adenosylmethione:2-demthylmenaquinone methyltransferase (menaquinone 7), reversed (EC 2.1.1.163), no gene assigned.
- 2-Demethylmenaquinone 7 + CO2 + NADH + Diphosphate => 1,4-Dihydroxy-2-naphthoate + all-trans-Heptaprenyl diphosphate + NAD+ in the cytoplasm. 1,4-dihydroxy-2-naphthoate polyprenyltransferase (EC 2.5.1.74), no gene assigned.
- 1,4-Dihydroxy-2-naphthoate + H+ + all-trans-Octaprenyl diphosphate => 2-Demethylmenaquinol 8 + CO2 + Diphosphate in the cytoplasm. 1,4-dihydroxy-2-naphthoate octaprenyltransferase (EC 2.5.1.74), no gene assigned.
- 2-Demethylmenaquinol 8 + S-Adenosyl-L-methionine => S-Adenosyl-L-homocysteine + H+ + Menaquinol 8 in the cytoplasm. S-adenosylmethione:2-demthylmenaquinole methyltransferase (menaquinone 8) (EC 2.1.1.163), no gene assigned.
- S-Adenosyl-L-methionine + Demethylphylloquinone <=> S-Adenosyl-L-homocysteine + H+ + phylloquinone in the cytoplasm. 2-heptaprenyl-1,4-naphthoquinone methyltransferase (EC 2.1.1.163) (EC 2.1.1.-), encoded by Paeniclostridium_sordellii_W2922__.RAST.CDS.1174.
- 2-Demethylmenaquinone 8 + S-Adenosyl-L-methionine => S-Adenosyl-L-homocysteine + H+ + Menaquinone 8 in the cytoplasm. S-adenosylmethione:2-demthylmenaquinone methyltransferase (menaquinone 8), encoded by Paeniclostridium_sordellii_W2922__.RAST.CDS.1174.
- 2-Octaprenylphenol + 2 ATP + 3 H2O + NAD+ => 2-Octaprenyl-6-hydroxyphenol + 2 ADP + 3 H+ + NADH + 2 phosphate in the cytoplasm. 2-Octaprenylphenol hydroxylase (anaerobic), no gene assigned.